RNA biosynthesis > DNA-dependent RNA polymerase (Pol) complexes > Pol I-V shared regulatory components
Lactuca sativa, MapMan bin assignment (PLAZA 5.0)

Identifier: 15.1.6
Parent bin: RNA biosynthesis > DNA-dependent RNA polymerase (Pol) complexes
Child terms with annotated genes: RNA biosynthesis > DNA-dependent RNA polymerase (Pol) complexes > Pol I-V shared regulatory components > subunit 3 (1); RNA biosynthesis > DNA-dependent RNA polymerase (Pol) complexes > Pol I-V shared regulatory components > subunit 12 (1); RNA biosynthesis > DNA-dependent RNA polymerase (Pol) complexes > Pol I-V shared regulatory components > subunit 4 (2); RNA biosynthesis > DNA-dependent RNA polymerase (Pol) complexes > Pol I-V shared regulatory components > subunit 5 (5); RNA biosynthesis > DNA-dependent RNA polymerase (Pol) complexes > Pol I-V shared regulatory components > subunit 6 (2); RNA biosynthesis > DNA-dependent RNA polymerase (Pol) complexes > Pol I-V shared regulatory components > subunit 7 (3); RNA biosynthesis > DNA-dependent RNA polymerase (Pol) complexes > Pol I-V shared regulatory components > subunit 8 (2); RNA biosynthesis > DNA-dependent RNA polymerase (Pol) complexes > Pol I-V shared regulatory components > subunit 9 (1); RNA biosynthesis > DNA-dependent RNA polymerase (Pol) complexes > Pol I-V shared regulatory components > subunit 10 (2); RNA biosynthesis > DNA-dependent RNA polymerase (Pol) complexes > Pol I-V shared regulatory components > subunit 11 (2)

RNA biosynthesis > DNA-dependent RNA polymerase (Pol) complexes > Pol I-V shared regulatory components > subunit 3 (1):
- Lsat_1_v5_gn_9_111421

RNA biosynthesis > DNA-dependent RNA polymerase (Pol) complexes > Pol I-V shared regulatory components > subunit 12 (1):
- Lsat_1_v5_gn_9_103341

RNA biosynthesis > DNA-dependent RNA polymerase (Pol) complexes > Pol I-V shared regulatory components > subunit 4 (2):
- Lsat_1_v5_gn_1_130320
- Lsat_1_v5_gn_2_67161

RNA biosynthesis > DNA-dependent RNA polymerase (Pol) complexes > Pol I-V shared regulatory components > subunit 5 (5):
- Lsat_1_v5_gn_4_30101
- Lsat_1_v5_gn_4_6581
- Lsat_1_v5_gn_5_133961
- Lsat_1_v5_gn_5_159481
- Lsat_1_v5_gn_8_95720

RNA biosynthesis > DNA-dependent RNA polymerase (Pol) complexes > Pol I-V shared regulatory components > subunit 6 (2):
- Lsat_1_v5_gn_3_64081
- Lsat_1_v5_gn_1_9221

RNA biosynthesis > DNA-dependent RNA polymerase (Pol) complexes > Pol I-V shared regulatory components > subunit 7 (3):
Lsat_1_v5_gn_3_125580 Lsat_1_v5_gn_3_125620 Lsat_1_v5_gn_5_161301

RNA biosynthesis > DNA-dependent RNA polymerase (Pol) complexes > Pol I-V shared regulatory components > subunit 8 (2):
- Lsat_1_v5_gn_1_85441
- Lsat_1_v5_gn_9_38740

RNA biosynthesis > DNA-dependent RNA polymerase (Pol) complexes > Pol I-V shared regulatory components > subunit 9 (1):
Lsat_1_v5_gn_6_116841

RNA biosynthesis > DNA-dependent RNA polymerase (Pol) complexes > Pol I-V shared regulatory components > subunit 10 (2):
- Lsat_1_v5_gn_8_89360
- Lsat_1_v5_gn_9_15080

RNA biosynthesis > DNA-dependent RNA polymerase (Pol) complexes > Pol I-V shared regulatory components > subunit 11 (2):
Lsat_1_v5_gn_1_106300, Lsat_1_v5_gn_5_168181
